MapMan bin: Protein biosynthesis > aminoacyl-tRNA synthetase activities > arginine-tRNA ligase
Species: Ceratophyllum demersum
Database: MapMan bin assignment (PLAZA 5.0)
Identifier: 17.2.2
Parent bin: Protein biosynthesis > aminoacyl-tRNA synthetase activities

Genes assigned to this bin (1):
- CDE05G0481
